Methionine Metabolism in Massilia alkalitolerans DSM 17462
Subsystem of EMBL GEMs Massilia alkalitolerans DSM 17462, a genome-scale metabolic model of Massilia alkalitolerans DSM 17462. It holds 20 reactions and 16 genes.
The model file names no subsystems; reactions are grouped by the subsystem or pathway that their identifiers have in BiGG, VMH, KEGG or MetaCyc, so a group may be only a fragment of its pathway.

1. Homoserine O trans acetylase (HSERTA), EC 2.3.1.31
   Acetyl-CoA + L-Homoserine <-> CoA + O Acetyl L homoserine  (cytosol)
   Genes: WP_027867542.1 or (WP_027865867.1 and WP_084416426.1)

2. O acetylhomoserine  thiol  lyase (AHSERL2), EC 2.5.1.49
   Hydrogen sulfide + O Acetyl L homoserine -> Acetate + H+ + L-Homocysteine  (cytosol)
   Genes: WP_027864714.1 or WP_027866745.1 or WP_027867542.1

3. Adenosylhomocysteinase (AHCi), EC 3.3.1.1
   S-Adenosyl-L-homocysteine + H2O <-> Adenosine + L-Homocysteine  (cytosol)
   Genes: WP_027868190.1

4. Cystathionine beta synthase (CYSTS), EC 4.2.1.22
   L-Homocysteine + L-Serine -> L-Cystathionine + H2O  (cytosol)
   Genes: WP_027864713.1

5. Cystathionine g lyase (CYSTGL), EC 4.4.1.1
   L-Cystathionine + H2O -> 2-Oxobutanoate + L-Cysteine + Ammonium  (cytosol)
   Genes: WP_027864714.1

6. Metb1 (METB1), EC 2.5.1.48
   L-Cysteine + O Acetyl L homoserine -> Acetate + L-Cystathionine + H+  (cytosol)
   Genes: WP_027864714.1

7. Cystathionine b-lyase (CYSTL), EC 4.4.1.8
   L-Cystathionine + H2O -> L-Homocysteine + Ammonium + Pyruvate  (cytosol)
   Genes: WP_027867420.1 or WP_027867542.1

8. Methionine synthase (METS), EC 2.1.1.13
   5-Methyltetrahydrofolate + L-Homocysteine -> H+ + L-Methionine + 5,6,7,8-Tetrahydrofolate  (cytosol)
   Genes: WP_027865837.1 or WP_027867281.1

9. Methionine adenosyltransferase (METAT), EC 2.5.1.6
   ATP + H2O + L-Methionine -> S-Adenosyl-L-methionine + Phosphate + Diphosphate  (cytosol)
   Genes: WP_027868189.1

10. Cytosine 5 methyltransferase (CYTOM), EC 2.1.1.37
   S-Adenosyl-L-methionine + Cytosine <-> S-Adenosyl-L-homocysteine + H+ + 5-Methylcytosine  (cytosol)

11. S-adenosylhomocysteine nucleosidase (AHCYSNS), EC 3.2.2.9
   S-Adenosyl-L-homocysteine + H2O -> Adenine + S-Ribosyl-L-homocysteine  (cytosol)
   Genes: WP_027864662.1

12. Methionine oxidation (spontaneous) (METOX1s)
   Hydrogen peroxide + L-Methionine -> H2O + L-Methionine Sulfoxide  (cytosol)
   Genes: none (spontaneous)

13. L-methionine-S-oxide reductase (METSOXR1), EC 1.8.4.14
   L-Methionine Sulfoxide + Reduced thioredoxin -> H2O + L-Methionine + Oxidized thioredoxin  (cytosol)
   Genes: WP_027865481.1 or (WP_027865481.1 and WP_027865507.1) or (WP_027865481.1 and WP_084416609.1)

14. Methionine oxidation 2 (spontaneous) (METOX2s)
   Hydrogen peroxide + L-Methionine -> H2O + L-methionine-R-sulfoxide  (cytosol)
   Genes: none (spontaneous)

15. L-methionine-R-sulfoxide reductase (METSOXR2), EC 1.8.4.14
   L-methionine-R-sulfoxide + Reduced thioredoxin -> H2O + L-Methionine + Oxidized thioredoxin  (cytosol)
   Genes: WP_027864150.1 or WP_027865481.1 or (WP_027864150.1 and WP_027865507.1) or (WP_027864150.1 and WP_084416609.1)

16. METS (METS_1), EC 2.1.1.13
   5-Methyltetrahydrofolate + L-Homocysteine -> L-Methionine + 5,6,7,8-Tetrahydrofolate  (cytosol)
   Genes: WP_027865837.1 or WP_027867281.1

17. O-succinylhomoserine lyase (L-cysteine) (SHSL1), EC 2.5.1.48
   L-Cysteine + O-Succinyl-L-homoserine -> L-Cystathionine + H+ + Succinate  (cytosol)
   Genes: WP_027864714.1 or WP_027867542.1

18. Homoserine O-succinyltransferase (HSST), EC 2.3.1.46
   L-Homoserine + Succinyl-CoA -> CoA + O-Succinyl-L-homoserine  (cytosol)

19. O-succinylhomoserine lyase (H2S) (SHSL2r), EC 2.5.1.48
   Hydrogen sulfide + O-Succinyl-L-homoserine -> H+ + L-Homocysteine + Succinate  (cytosol)
   Genes: WP_027864714.1 or WP_027867542.1

20. O succinylhomoserine lyase  elimination   reversible (SHSL4r), EC 4.2.99.9
   H2O + O-Succinyl-L-homoserine -> 2-Oxobutanoate + H+ + Ammonium + Succinate  (cytosol)
   Genes: WP_027864714.1

Genes: WP_027868190.1, WP_027864662.1, WP_027864714.1, WP_027866745.1, WP_027867542.1, WP_027867420.1, WP_027864713.1, WP_027865867.1, WP_084416426.1, WP_027868189.1, WP_027865837.1, WP_027867281.1, WP_027865481.1, WP_027865507.1, WP_084416609.1, WP_027864150.1